A KEGG organism pathway
Organism: Luidia clathrata (European starfish) (Eukaryotes > Animals > other Deuterostomes > Echinoderms)
Projected from a reference pathway through KEGG orthologs, so not all of it need apply to this organism.

## Interactions and regulation (reference wiring, genes placed by orthology)
  117288741 [iscS] activates 117293020 [TST].
  117293020 [TST] activates 117305766 [MOCS3].
  117296522 [CTU1] activates 117289282 [CTU2].
  117288741 [iscS] activates 117305766 [MOCS3].
  117303222 [URM1] activates 117305766 [MOCS3].
  117295949 [MOCS2B] binds 117305766 [MOCS3].

## Genes
  117288741: cysteine desulfurase, mitochondrial-like [K04487; EC 2.8.1.7]
  117293020: 3-mercaptopyruvate sulfurtransferase-like isoform X1 [K01011; EC 2.8.1.1, 2.8.1.2]
  117303222: ubiquitin-related modifier 1-like [K12161]
  117305766: adenylyltransferase and sulfurtransferase MOCS3-like isoform X1 [K11996; EC 2.7.7.80, 2.8.1.11]
  117296522: cytoplasmic tRNA 2-thiolation protein 1-like [K14168; EC 2.7.7.-]
  117289282: cytoplasmic tRNA 2-thiolation protein 2-A-like [K14169]
  117295949: molybdopterin synthase catalytic subunit-like [K03635; EC 2.8.1.12]

This pathway is Sulfur relay system - Luidia clathrata (European starfish).
KEGG pathway arun04122
Class: Genetic Information Processing > Folding, sorting and degradation
